One subsystem of EMBL GEMs Mesonia mobilis DSM 19841, a genome-scale metabolic model of Mesonia mobilis DSM 19841: 58 reactions and 15 genes.
The model file names no subsystems; reactions are grouped by the subsystem or pathway that their identifiers have in BiGG, VMH, KEGG or MetaCyc, so a group may be only a fragment of its pathway.

1. 1,2 diacylglycerol transport via flipping (periplasm to cytoplasm, n-C16:1)
   1,2-Diacyl-sn-glycerol (dihexadec-9-enoyl, n-C16:1) [periplasm] => 1,2-Diacyl-sn-glycerol (dihexadec-9-enoyl, n-C16:1) [cytosol]

2. 2-Acyl-sn-glycero-3-phosphoethanolamine (n-C14:1) transporter via facilitated diffusion (periplasm)
   2-Acyl-sn-glycero-3-phosphoethanolamine (n-C14:1) [periplasm] => 2-Acyl-sn-glycero-3-phosphoethanolamine (n-C14:1) [cytosol]

3. 2-Acyl-sn-glycero-3-phosphoethanolamine (n-C16:1) transporter via facilitated diffusion (periplasm)
   2-Acyl-sn-glycero-3-phosphoethanolamine (n-C16:1) [periplasm] => 2-Acyl-sn-glycero-3-phosphoethanolamine (n-C16:1) [cytosol]

4. 2-Acyl-sn-glycero-3-phosphoethanolamine (n-C18:0) transporter via facilitated diffusion (periplasm)
   2-Acyl-sn-glycero-3-phosphoethanolamine (n-C18:0) [periplasm] => 2-Acyl-sn-glycero-3-phosphoethanolamine (n-C18:0) [cytosol]

5. 2-Acyl-sn-glycero-3-phosphoglycerol (n-C12:0) transporter via facilitated diffusion (periplasm)
   2-Acyl-sn-glycero-3-phosphoglycerol (n-C12:0) [periplasm] => 2-Acyl-sn-glycero-3-phosphoglycerol (n-C12:0) [cytosol]

6. 2-Acyl-sn-glycero-3-phosphoglycerol (n-C14:0) transporter via facilitated diffusion (periplasm)
   2-Acyl-sn-glycero-3-phosphoglycerol (n-C14:0) [periplasm] => 2-Acyl-sn-glycero-3-phosphoglycerol (n-C14:0) [cytosol]

7. 2-Acyl-sn-glycero-3-phosphoglycerol (n-C16:0) transporter via facilitated diffusion (periplasm)
   2-Acyl-sn-glycero-3-phosphoglycerol (n-C16:0) [periplasm] => 2-Acyl-sn-glycero-3-phosphoglycerol (n-C16:0) [cytosol]

8. 2-Acyl-sn-glycero-3-phosphoglycerol (n-C16:1) transporter via facilitated diffusion (periplasm)
   2-Acyl-sn-glycero-3-phosphoglycerol (n-C16:1) [periplasm] => 2-Acyl-sn-glycero-3-phosphoglycerol (n-C16:1) [cytosol]

9. 2-Acyl-sn-glycero-3-phosphoglycerol (n-C18:0) transporter via facilitated diffusion (periplasm)
   2-Acyl-sn-glycero-3-phosphoglycerol (n-C18:0) [periplasm] => 2-Acyl-sn-glycero-3-phosphoglycerol (n-C18:0) [cytosol]

10. 2-Acyl-sn-glycero-3-phosphoglycerol (n-C18:1) transporter via facilitated diffusion (periplasm)
   2-Acyl-sn-glycero-3-phosphoglycerol (n-C18:1) [periplasm] => 2-Acyl-sn-glycero-3-phosphoglycerol (n-C18:1) [cytosol]

11. 4 hydroxyphenylacetate transport in via proton symport periplasm
   H+ [periplasm] + 4-Hydroxyphenylacetate [periplasm] => H+ [cytosol] + 4-Hydroxyphenylacetate [cytosol]

12. Acetate reversible transport via proton symport (periplasm)
   Acetate [periplasm] + H+ [periplasm] <=> Acetate [cytosol] + H+ [cytosol]

13. D-alanyl-D-alanine (DalaDala) transport via ABC system (periplasm)
   ATP [cytosol] + H2O [cytosol] + D-Alanyl-D-alanine [periplasm] => ADP [cytosol] + D-Alanyl-D-alanine [cytosol] + H+ [cytosol] + Phosphate [cytosol]

14. Arsenite transporter via sodium antiport (periplasm)
   Arsenite [cytosol] + Sodium [periplasm] => Sodium [cytosol] + Arsenite [periplasm]
   Genes: arsB [WP_027885379_1]

15. L-aspartate transport in via proton symport (periplasm)
   L-Aspartate [periplasm] + H+ [periplasm] => L-Aspartate [cytosol] + H+ [cytosol]
   Genes: IE046_RS04585 [WP_027883929_1]

16. Choline transport via proton symport (periplasm)
   Choline [periplasm] + H+ [periplasm] => Choline [cytosol] + H+ [cytosol]
   Genes: IE046_RS03305 [WP_027885548_1]

17. CO2 transporter via diffusion (periplasm)
   CO2 [periplasm] <=> CO2 [cytosol]
   Genes: none (spontaneous)

18. L-cysteine export via facilitated transport
   L-Cysteine [cytosol] => L-Cysteine [periplasm]
   Genes: IE046_RS08285 [WP_027885034_1]

19. D-arabinose transport via proton antiport (periplasm)
   H+ [periplasm] + D Arabinose [cytosol] => H+ [cytosol] + D Arabinose [periplasm]
   Genes: IE046_RS06815 [WP_027884211_1] or WP_027885000.1

20. Ethanol reversible transport via diffusion (periplasm)
   Ethanol [periplasm] <=> Ethanol [cytosol]
   Genes: none (spontaneous)

21. Iron (II) transport via ABC system (GTP) (periplasm)
   GTP [cytosol] + H2O [cytosol] + Fe2+ [periplasm] => Fe2+ [cytosol] + GDP [cytosol] + H+ [cytosol] + Phosphate [cytosol]
   Genes: era [WP_027885956_1]

22. Iron (III) transport via ABC system (GTP) (periplasm)
   GTP [cytosol] + H2O [cytosol] + Fe3+ [periplasm] => Fe3+ [cytosol] + GDP [cytosol] + H+ [cytosol] + Phosphate [cytosol]
   Genes: era [WP_027885956_1]

23. D-glucose transport via PEP:Pyr PTS (periplasm)
   Phosphoenolpyruvate [cytosol] + D-Glucose [periplasm] => D-Glucose 6-phosphate [cytosol] + Pyruvate [cytosol]

24. L-glutamate transport via proton symport, reversible (periplasm)
   L-Glutamate [periplasm] + H+ [periplasm] <=> L-Glutamate [cytosol] + H+ [cytosol]
   Genes: IE046_RS04585 [WP_027883929_1]

25. Glycerol transport via channel (periplasm)
   Glycerol [cytosol] <=> Glycerol [periplasm]
   Genes: none (spontaneous)

26. H2O transport via diffusion (periplasm)
   H2O [periplasm] <=> H2O [cytosol]
   Genes: none (spontaneous)

27. L-isoleucine transport via ABC system (periplasm)
   ATP [cytosol] + H2O [cytosol] + L-Isoleucine [periplasm] => ADP [cytosol] + H+ [cytosol] + L-Isoleucine [cytosol] + Phosphate [cytosol]

28. KDO(2)-lipid IV A transport via ABC system (periplasm)
   ATP [cytosol] + H2O [cytosol] + KDO(2)-lipid IV(A) [cytosol] => ADP [cytosol] + H+ [cytosol] + Phosphate [cytosol] + KDO(2)-lipid IV(A) [periplasm]
   Genes: IE046_RS05820 [WP_027883702_1]

29. L-alanyl-L-glutamate transport in via proton symport (periplasm)
   L-alanine-L-glutamate [periplasm] + H+ [periplasm] => L-alanine-L-glutamate [cytosol] + H+ [cytosol]
   Genes: IE046_RS08610 [WP_027884972_1]

30. Lactose transport via proton aniport (periplasm)
   Lactose [cytosol] + H+ [periplasm] => H+ [cytosol] + Lactose [periplasm]
   Genes: WP_027885000.1

31. L-lysine transport out via proton antiport (cytoplasm to periplasm)
   L-Lysine [cytosol] + H+ [periplasm] => H+ [cytosol] + L-Lysine [periplasm]
   Genes: IE046_RS06885 [WP_027884222_1]

32. Methanol reversible transport via diffusion (periplasm)
   Methanol [periplasm] <=> Methanol [cytosol]
   Genes: none (spontaneous)

33. Ammonium transport out via K+ antiport (periplasm)
   Potassium [cytosol] + Ammonium [periplasm] => Ammonium [cytosol] + Potassium [periplasm]
   Genes: IE046_RS06485 [WP_027884152_1]

34. NMN permease (periplasm)
   NMN [periplasm] => NMN [cytosol]
   Genes: pnuC [WP_027885017_1]

35. Nitrate transport in via proton symport (periplasm)
   H+ [periplasm] + Nitrate [periplasm] => H+ [cytosol] + Nitrate [cytosol]

36. Oxalate:Formate antiporter (periplasm)
   Formate [cytosol] + Oxalate [periplasm] <=> Oxalate [cytosol] + Formate [periplasm]

37. Phenylacetic acid transport via sodium symport MSF
   Sodium [periplasm] + Phenylacetic acid [periplasm] <=> Sodium [cytosol] + Phenylacetic acid [cytosol]

38. Phosphatidylethanolamine transport via ABC system (n-C12:0, periplasm)
   ATP [cytosol] + H2O [cytosol] + Phosphatidylethanolamine (didodecanoyl, n-C12:0) [cytosol] => ADP [cytosol] + H+ [cytosol] + Phosphate [cytosol] + Phosphatidylethanolamine (didodecanoyl, n-C12:0) [periplasm]
   Genes: IE046_RS05820 [WP_027883702_1] or IE046_RS06930 [WP_027884230_1] or IE046_RS02275 [WP_027886050_1]

39. Phosphatidylethanolamine transport via ABC system (n-C14:0, periplasm)
   ATP [cytosol] + H2O [cytosol] + Phosphatidylethanolamine (ditetradecanoyl, n-C14:0) [cytosol] => ADP [cytosol] + H+ [cytosol] + Phosphate [cytosol] + Phosphatidylethanolamine (ditetradecanoyl, n-C14:0) [periplasm]
   Genes: IE046_RS05820 [WP_027883702_1] or IE046_RS02275 [WP_027886050_1]

40. Phosphatidylethanolamine transport via ABC system (n-C14:1, periplasm)
   ATP [cytosol] + H2O [cytosol] + Phosphatidylethanolamine (ditetradec-7-enoyl, n-C14:1) [cytosol] => ADP [cytosol] + H+ [cytosol] + Phosphate [cytosol] + Phosphatidylethanolamine (ditetradec-7-enoyl, n-C14:1) [periplasm]
   Genes: IE046_RS05820 [WP_027883702_1] or IE046_RS02275 [WP_027886050_1]

41. Phosphatidylethanolamine transport via ABC system (n-C16:0, periplasm)
   ATP [cytosol] + H2O [cytosol] + Phosphatidylethanolamine (dihexadecanoyl, n-C16:0) [cytosol] => ADP [cytosol] + H+ [cytosol] + Phosphate [cytosol] + Phosphatidylethanolamine (dihexadecanoyl, n-C16:0) [periplasm]
   Genes: IE046_RS05820 [WP_027883702_1] or IE046_RS06930 [WP_027884230_1] or IE046_RS02275 [WP_027886050_1]

42. Phosphatidylethanolamine transport via ABC system (n-C16:1, periplasm)
   ATP [cytosol] + H2O [cytosol] + Phosphatidylethanolamine (dihexadec-9enoyl, n-C16:1) [cytosol] => ADP [cytosol] + H+ [cytosol] + Phosphate [cytosol] + Phosphatidylethanolamine (dihexadec-9enoyl, n-C16:1) [periplasm]
   Genes: IE046_RS05820 [WP_027883702_1] or IE046_RS06930 [WP_027884230_1] or IE046_RS02275 [WP_027886050_1]

43. Phosphatidylethanolamine transport via ABC system (n-C18:0, periplasm)
   ATP [cytosol] + H2O [cytosol] + Phosphatidylethanolamine (dioctadecanoyl, n-C18:0) [cytosol] => ADP [cytosol] + H+ [cytosol] + Phosphate [cytosol] + Phosphatidylethanolamine (dioctadecanoyl, n-C18:0) [periplasm]
   Genes: IE046_RS05820 [WP_027883702_1] or IE046_RS06930 [WP_027884230_1] or IE046_RS02275 [WP_027886050_1]

44. Phosphatidylethanolamine transport via ABC system (n-C18:1, periplasm)
   ATP [cytosol] + H2O [cytosol] + Phosphatidylethanolamine (dioctadec-11-enoyl, n-C18:1) [cytosol] => ADP [cytosol] + H+ [cytosol] + Phosphate [cytosol] + Phosphatidylethanolamine (dioctadec-11-enoyl, n-C18:1) [periplasm]
   Genes: IE046_RS05820 [WP_027883702_1] or IE046_RS06930 [WP_027884230_1] or IE046_RS02275 [WP_027886050_1]

45. Phosphatidylglycerol transport via ABC system (n-C12:0, periplasm)
   ATP [cytosol] + H2O [cytosol] + Phosphatidylglycerol (didodecanoyl, n-C12:0) [cytosol] => ADP [cytosol] + H+ [cytosol] + Phosphate [cytosol] + Phosphatidylglycerol (didodecanoyl, n-C12:0) [periplasm]
   Genes: IE046_RS05820 [WP_027883702_1] or IE046_RS02275 [WP_027886050_1]

46. Phosphatidylglycerol transport via ABC system (n-C14:0, periplasm)
   ATP [cytosol] + H2O [cytosol] + Phosphatidylglycerol (ditetradecanoyl, n-C14:0) [cytosol] => ADP [cytosol] + H+ [cytosol] + Phosphate [cytosol] + Phosphatidylglycerol (ditetradecanoyl, n-C14:0) [periplasm]
   Genes: IE046_RS05820 [WP_027883702_1] or IE046_RS02275 [WP_027886050_1]

47. Phosphatidylglycerol transport via ABC system (n-C16:0, periplasm)
   ATP [cytosol] + H2O [cytosol] + Phosphatidylglycerol (dihexadecanoyl, n-C16:0) [cytosol] => ADP [cytosol] + H+ [cytosol] + Phosphate [cytosol] + Phosphatidylglycerol (dihexadecanoyl, n-C16:0) [periplasm]
   Genes: IE046_RS05820 [WP_027883702_1] or IE046_RS02275 [WP_027886050_1]

48. Phosphatidylglycerol transport via ABC system (n-C18:0, periplasm)
   ATP [cytosol] + H2O [cytosol] + Phosphatidylglycerol (dioctadecanoyl, n-C18:0) [cytosol] => ADP [cytosol] + H+ [cytosol] + Phosphate [cytosol] + Phosphatidylglycerol (dioctadecanoyl, n-C18:0) [periplasm]
   Genes: IE046_RS05820 [WP_027883702_1] or IE046_RS02275 [WP_027886050_1]

49. Phosphatidylglycerol transport via ABC system (n-C18:1, periplasm)
   ATP [cytosol] + H2O [cytosol] + Phosphatidylglycerol (dioctadec-11-enoyl, n-C18:1) [cytosol] => ADP [cytosol] + H+ [cytosol] + Phosphate [cytosol] + Phosphatidylglycerol (dioctadec-11-enoyl, n-C18:1) [periplasm]
   Genes: IE046_RS05820 [WP_027883702_1] or IE046_RS02275 [WP_027886050_1]

50. Phosphatidylglycerophosphate transport via ABC system (n-C16:1, periplasm)
   ATP [cytosol] + H2O [cytosol] + Phosphatidylglycerophosphate (dihexadec-9-enoyl, n-C16:1) [cytosol] => ADP [cytosol] + H+ [cytosol] + Phosphate [cytosol] + Phosphatidylglycerophosphate (dihexadec-9-enoyl, n-C16:1) [periplasm]
   Genes: IE046_RS05820 [WP_027883702_1] or IE046_RS06930 [WP_027884230_1] or IE046_RS02275 [WP_027886050_1]

51. Na+/Propionate symporter (periplasm)
   Sodium [periplasm] + Propionate (n-C3:0) [periplasm] => Sodium [cytosol] + Propionate (n-C3:0) [cytosol]

52. L-Prolinylglycine (Pro-Gly) transport via ABC system (periplasm)
   ATP [cytosol] + H2O [cytosol] + L-Prolinylglycine [periplasm] => ADP [cytosol] + H+ [cytosol] + Phosphate [cytosol] + L-Prolinylglycine [cytosol]

53. Taurine transport via ABC system (periplasm), EC 3.6.3.36
   ATP [cytosol] + H2O [cytosol] + Taurine [periplasm] => ADP [cytosol] + H+ [cytosol] + Phosphate [cytosol] + Taurine [cytosol]

54. D-xylose transport in via proton symport (periplasm)
   H+ [periplasm] + D-Xylose [periplasm] => H+ [cytosol] + D-Xylose [cytosol]
   Genes: IE046_RS00505 [WP_027884775_1]

55. Arsenate reversible transport via symport (periplasm)
   H+ [periplasm] + Arsenate [periplasm] <=> Arsenate [cytosol] + H+ [cytosol]

56. Arsenate transporter via sodium antiport (periplasm)
   Arsenate [cytosol] + Sodium [periplasm] => Sodium [cytosol] + Arsenate [periplasm]
   Genes: arsB [WP_027885379_1]

57. Melibiose transport in via symport (periplasm)
   H+ [periplasm] + Melibiose [periplasm] => H+ [cytosol] + Melibiose [cytosol]

58. Melibiose transport in via antiport (periplasm)
   Melibiose [cytosol] + H+ [periplasm] => H+ [cytosol] + Melibiose [periplasm]
   Genes: WP_027885000.1

Subsystem: Transport, Inner Membrane